IMP biosynthesis via de novo pathway in Leptospira interrogans serovar Lai str. 56601

Class: Purine metabolism. Proteins placed by automatic annotation (unreviewed entries).

Sub-pathway: N(1)-(5-phospho-D-ribosyl)glycinamide from 5-phospho-alpha-D-ribose 1-diphosphate
Step 1 of 2: amidophosphoribosyltransferase (EC 2.4.2.14). Genes: purF (LA_4092, Q8EYX2)
  5-phospho-beta-D-ribosylamine + L-glutamate + diphosphate = 5-phospho-alpha-D-ribose 1-diphosphate + L-glutamine + H2O [RHEA:14905]

Sub-pathway: N(2)-formyl-N(1)-(5-phospho-D-ribosyl)glycinamide from N(1)-(5-phospho-D-ribosyl)glycinamide (10-formyl THF route)
Step 1 of 1: phosphoribosylglycinamide formyltransferase 1 (EC 2.1.2.2). Genes: purN (LA_2282, Q8F3W7)
  N(1)-(5-phospho-beta-D-ribosyl)glycinamide + (6R)-10-formyltetrahydrofolate = N(2)-formyl-N(1)-(5-phospho-beta-D-ribosyl)glycinamide + (6S)-5,6,7,8-tetrahydrofolate + H(+) [RHEA:15053]

Sub-pathway: 5-amino-1-(5-phospho-D-ribosyl)imidazole from N(2)-formyl-N(1)-(5-phospho-D-ribosyl)glycinamide
Step 1 of 2: phosphoribosylformylglycinamidine synthase (EC 6.3.5.3). Genes: purS (LA_3512, Q8F0I1)
  N(2)-formyl-N(1)-(5-phospho-beta-D-ribosyl)glycinamide + L-glutamine + ATP + H2O = 2-formamido-N(1)-(5-O-phospho-beta-D-ribosyl)acetamidine + L-glutamate + ADP + phosphate + H(+) [RHEA:17129]

Sub-pathway: 5-amino-1-(5-phospho-D-ribosyl)imidazole-4-carboxylate from 5-amino-1-(5-phospho-D-ribosyl)imidazole (N5-CAIR route)
Step 1 of 2: 5-(carboxyamino)imidazole ribonucleotide synthase (EC 6.3.4.18). Genes: purK (LA_1462, Q8F650)
  5-amino-1-(5-phospho-beta-D-ribosyl)imidazole + hydrogencarbonate + ATP = 5-carboxyamino-1-(5-phospho-D-ribosyl)imidazole + ADP + phosphate + 2 H(+) [RHEA:19317]
Step 2 of 2: 5-(carboxyamino)imidazole ribonucleotide mutase (EC 5.4.99.18). Genes: purE (LA_1463, Q8F649)
  5-carboxyamino-1-(5-phospho-D-ribosyl)imidazole + H(+) = 5-amino-1-(5-phospho-D-ribosyl)imidazole-4-carboxylate [RHEA:13193]

Sub-pathway: 5-amino-1-(5-phospho-D-ribosyl)imidazole-4-carboxamide from 5-amino-1-(5-phospho-D-ribosyl)imidazole-4-carboxylate
Step 2 of 2: adenylosuccinate lyase (EC 4.3.2.2). Genes: purB (LA_3080, Q8F1P9)
  N(6)-(1,2-dicarboxyethyl)-AMP = fumarate + AMP [RHEA:16853]
  (2S)-2-[5-amino-1-(5-phospho-beta-D-ribosyl)imidazole-4-carboxamido]succinate = 5-amino-1-(5-phospho-beta-D-ribosyl)imidazole-4-carboxamide + fumarate [RHEA:23920]
